Phospholipid metabolism in Oligella urethralis DNF00040

Class: Lipid metabolism. Proteins placed by automatic annotation (unreviewed entries).

Member: acyl phosphate:glycerol-3-phosphate acyltransferase (EC 2.3.1.275). Genes: plsY (HMPREF2130_08870, A0A095Z3P6)
  an acyl phosphate + sn-glycerol 3-phosphate = a 1-acyl-sn-glycero-3-phosphate + phosphate [RHEA:34075]
Member: phosphate acyltransferase (EC 2.3.1.274). Genes: plsX (HMPREF2130_05785, A0A095Z7D9)
  a fatty acyl-[ACP] + phosphate = an acyl phosphate + holo-[ACP] [RHEA:42292]
